Organism: Methanoculleus bourgensis MS2. Proteins placed by automatic annotation (unreviewed entries).

Sub-pathway: L-threonine from L-aspartate
Step 1 of 5: aspartate kinase (EC 2.7.2.4). Genes: nadB (BN140_0104, I7LIJ5)
  L-aspartate + ATP = 4-phospho-L-aspartate + ADP [RHEA:23776]
Step 5 of 5: threonine synthase (EC 4.2.3.1). Genes: thrC3 (BN140_0687, I7KYA9)
  O-phospho-L-homoserine + H2O = L-threonine + phosphate [RHEA:10840]

Not placed at a step:
Other members. Genes: asd (BN140_1145, I7J8G2), BN140_1902 (I7L0F0)

Pathway: L-threonine biosynthesis (amino-acid biosynthesis) in Methanoculleus bourgensis MS2.
